Glycosylphosphatidylinositol-anchor biosynthesis in Halcyon senegalensis

Class: Glycolipid biosynthesis. Proteins placed by automatic annotation (unreviewed entries).

Member: phosphatidylinositol N-acetylglucosaminyltransferase (EC 2.4.1.198). Genes: Piga (HALSEN_R12801, A0A851YTY0)
  a 1,2-diacyl-sn-glycero-3-phospho-(1D-myo-inositol) + UDP-N-acetyl-alpha-D-glucosamine = a 6-(N-acetyl-alpha-D-glucosaminyl)-1-(1,2-diacyl-sn-glycero-3-phospho)-1D-myo-inositol + UDP + H(+) [RHEA:14789]
Other members. Genes: Pigw (HALSEN_R04410, A0A851YDQ7), Pigm (HALSEN_R02464, A0A851YHF6), Pigp (HALSEN_R13611, A0A851YK19), Pigf (HALSEN_R01854, A0A851YM42), Pigh (HALSEN_R00679, A0A851YN79), Pigx (HALSEN_R11941, A0A851YRV3), Pigc (HALSEN_R05188, A0A851YWZ7), Pign (HALSEN_R10377, A0A851YXM7), Pigs (HALSEN_R09116, A0A851YYZ9), Pigl (HALSEN_R00312, A0A851Z1D6), Pigk (HALSEN_R09778, A0A851Z4J1), Pigo (HALSEN_R11656, A0A851ZBF6), Pigv (HALSEN_R02150, A0A851ZHM6), Pigg (HALSEN_R01360, A0A851ZLC0), Pigu (HALSEN_R11867, A0A851ZW41)
